Organism: Stenotrophomonas humi. Proteins placed by automatic annotation (unreviewed entries).

Member: enoyl-[acyl-carrier-protein] reductase (NADH) (EC 1.3.1.9); trans-2-enoyl-CoA reductase (NAD(+)) (EC 1.3.1.44). Genes: fabV (ABB26_01845, A0A0R0C8M1)
  a 2,3-saturated acyl-[ACP] + NAD(+) = a (2E)-enoyl-[ACP] + NADH + H(+) [RHEA:10240]
  a 2,3-saturated acyl-CoA + NAD(+) = a (2E)-enoyl-CoA + NADH + H(+) [RHEA:18177]
Member: beta-ketoacyl-[acyl-carrier-protein] synthase III (EC 2.3.1.180). Genes: fabH (ABB26_03790, A0A0R0CKK5)
  malonyl-[ACP] + acetyl-CoA + H(+) = 3-oxobutanoyl-[ACP] + CO2 + CoA [RHEA:12080]
Member: 3-hydroxyacyl-[acyl-carrier-protein] dehydratase (EC 4.2.1.59); trans-2-decenoyl-[acyl-carrier-protein] isomerase (EC 5.3.3.14). Genes: fabA (ABB26_00850, A0A0R0C9N1)
  a (3R)-hydroxyacyl-[ACP] = a (2E)-enoyl-[ACP] + H2O [RHEA:13097]
  (3R)-hydroxydecanoyl-[ACP] = (2E)-decenoyl-[ACP] + H2O [RHEA:41860]
  (2E)-decenoyl-[ACP] = (3Z)-decenoyl-[ACP] [RHEA:23568]
Member: 3-oxoacyl-[acyl-carrier-protein] reductase (EC 1.1.1.100). Genes: fabG (ABB26_03800, A0A0R0CGR1)
  a (3R)-hydroxyacyl-[ACP] + NADP(+) = a 3-oxoacyl-[ACP] + NADPH + H(+) [RHEA:17397]
Member: beta-ketoacyl-[acyl-carrier-protein] synthase I (EC 2.3.1.41). Genes: ABB26_00845 (A0A0R0CK36)
  a fatty acyl-[ACP] + malonyl-[ACP] + H(+) = a 3-oxoacyl-[ACP] + holo-[ACP] + CO2 [RHEA:22836]
  (3Z)-decenoyl-[ACP] + malonyl-[ACP] + H(+) = 3-oxo-(5Z)-dodecenoyl-[ACP] + holo-[ACP] + CO2 [RHEA:54940]
Member: beta-ketoacyl-[acyl-carrier-protein] synthase I (EC 2.3.1.41); beta-ketoacyl-[acyl-carrier-protein] synthase II (EC 2.3.1.179). Genes: ABB26_03810 (A0A0R0C6Z6), ABB26_08580 (A0A0R0CDN5)
  a fatty acyl-[ACP] + malonyl-[ACP] + H(+) = a 3-oxoacyl-[ACP] + holo-[ACP] + CO2 [RHEA:22836]
  (9Z)-hexadecenoyl-[ACP] + malonyl-[ACP] + H(+) = 3-oxo-(11Z)-octadecenoyl-[ACP] + holo-[ACP] + CO2 [RHEA:55040]
Other members. Genes: acpP (ABB26_03805, A0A0R0C8A8), ABB26_11885 (A0A0R0CAU8), ABB26_00035 (A0A0R0CBZ3)

Pathway: fatty acid biosynthesis (lipid metabolism) in Stenotrophomonas humi.
